Path2Models BMID000000141075: Selenocompound metabolism
Organism: Zinderia insecticola (strain CARI)
5 reactions and 5 genes.
The model assigns no subsystems; reactions are grouped by the KEGG pathway of their KEGG reaction, so a group may be only a fragment of its pathway. Arrows are two-way because the pipeline did not curate directions.

- 2 H(+) + 3 H2O + 3 NADP(+) + hydrogen selenide <=> 5 H(+) + selenous acid + 3 NADPH in the intracellular. Hydrogen selenide:NADP+ oxidoreductase (EC 1.8.1.2, 1.8.1.9), encoded by ZICARI_114. KEGG R03596.
- 2 H(+) + selenic acid + ATP <=> 2 H(+) + diphosphate(3-) + adenosine 5'-phosphoselenate in the intracellular. ATP:selenate adenylyltransferase (EC 2.7.7.4), encoded by ZICARI_142 or ZICARI_143. KEGG R04929.
- diphosphate(3-) + AMP + Sem-tRNA(Met) <=> L-selenomethionine + ATP + tRNA(Met) in the intracellular. Selenomethionine:tRNAMet ligase (AMP-forming) (EC 6.1.1.10), encoded by ZICARI_071. KEGG R04773.
- 5 H(+) + L-selenomethionine + tetrahydropteroyltri-L-glutamate(4-) <=> 5 H(+) + selenohomocysteine + 5-methyltetrahydropteroyltri-L-glutamate(4-) in the intracellular. 5-methyltetrahydropteroyltri-L-glutamate:L-selenohomocysteine Se-methyltransferase (EC 2.1.1.13, 2.1.1.14), encoded by ZICARI_228. KEGG R09365.
- 2 H2O + 2 NADP(+) + methylselenol <=> 2 H(+) + Methylselenic acid + 2 NADPH in the intracellular. methaneselenol:NADP+ oxidoreductase (EC 1.8.1.9), encoded by ZICARI_114. KEGG R09372.

Genes: ZICARI_114, ZICARI_071, ZICARI_142, ZICARI_143, ZICARI_228